(R)-pantothenate biosynthesis in Sediminibacillus halophilus

Class: Cofactor biosynthesis. Proteins placed by automatic annotation (unreviewed entries).

Sub-pathway: (R)-pantoate from 3-methyl-2-oxobutanoate
Step 1 of 2: 3-methyl-2-oxobutanoate hydroxymethyltransferase (EC 2.1.2.11). Genes: panB (SAMN05216244_0350, A0A1G9LZA3)
  (6R)-5,10-methylene-5,6,7,8-tetrahydrofolate + 3-methyl-2-oxobutanoate + H2O = 2-dehydropantoate + (6S)-5,6,7,8-tetrahydrofolate [RHEA:11824]
Step 2 of 2: 2-dehydropantoate 2-reductase (EC 1.1.1.169). Genes: SAMN05216244_0709 (A0A1G9MU94), SAMN05216244_1869 (A0A1G9R8H7), SAMN05216244_3187 (A0A1G9V970)
  (R)-pantoate + NADP(+) = 2-dehydropantoate + NADPH + H(+) [RHEA:16233]

Sub-pathway: beta-alanine from L-aspartate
Step 1 of 1: aspartate 1-decarboxylase (EC 4.1.1.11). Genes: panD (SAMN05216244_0352, A0A1G9M0Z1)
  L-aspartate + H(+) = beta-alanine + CO2 [RHEA:19497]

Sub-pathway: (R)-pantothenate from (R)-pantoate and beta-alanine
Step 1 of 1: pantoate--beta-alanine ligase (AMP-forming) (EC 6.3.2.1). Genes: panC (SAMN05216244_0351, A0A1G9LZP8)
  (R)-pantoate + beta-alanine + ATP = (R)-pantothenate + AMP + diphosphate + H(+) [RHEA:10912]
